# RNA degradation - Nakamurella sp. PAMC28650
KEGG pathway naka03018
Organism: Nakamurella sp. PAMC28650 (Prokaryotes > Bacteria > Actinomycetota > Nakamurella)
Projected from a reference pathway through KEGG orthologs, so not all of it need apply to this organism.
Class: Genetic Information Processing > Folding, sorting and degradation

The correct processing, quality control and turnover of cellular RNA molecules are critical to many aspects in the expression of genetic information. In eukaryotes, two major pathways of mRNA decay exist and both pathways are initiated by poly(A) shortening of the mRNA. In the 5' to 3' pathway, this is followed by decapping which then permits the 5' to 3' exonucleolytic degradation of transcripts. In the 3' to 5' pathway, the exosome, a large multisubunit complex, plays a key role. The exosome exists in archaeal cells, too. In bacteria, endoribonuclease E, a key enzyme involved in RNA decay and processing, organizes a protein complex called degradosome. RNase E or R interacts with the phosphate-dependent exoribonuclease polynucleotide phosphorylase, DEAD-box helicases, and additional factors in the RNA-degrading complex.

Genes
- H7F38_03040: ATP-dependent 6-phosphofructokinase [K00850; EC 2.7.1.11]
- H7F38_21615: RNA degradosome polyphosphate kinase [K00937; EC 2.7.4.1]
- H7F38_17850: polyribonucleotide nucleotidyltransferase [K00962; EC 2.7.7.8]
- H7F38_05495: CCA tRNA nucleotidyltransferase [K00970; EC 2.7.7.19]
- eno (H7F38_23220): phosphopyruvate hydratase [K01689; EC 4.2.1.11]
- rho (H7F38_18395): transcription termination factor Rho [K03628]
- H7F38_06685: RecQ family ATP-dependent DNA helicase [K03654; EC 5.6.2.4]
- dnaK (H7F38_00835): molecular chaperone DnaK [K04043]
- groL (H7F38_07155): chaperonin GroEL [K04077; EC 5.6.1.7]
- groL (H7F38_10460): chaperonin GroEL [K04077; EC 5.6.1.7]
- groL (H7F38_24945): chaperonin GroEL [K04077; EC 5.6.1.7]
- H7F38_14835: DEAD/DEAH box helicase [K05592; EC 5.6.2.7]
- rny (H7F38_12585): ribonucrease Y [K18682; EC 3.1.-.-]
- ppk2 (H7F38_19080): polyphosphate kinase 2 [K22468; EC 2.7.4.34]
